A KEGG organism pathway
Organism: Paenibacillus protaetiae (Prokaryotes > Bacteria > Bacilli > Paenibacillus)
Genes are placed on KEGG's reference pathway by orthology. The organism may not use every step.

Reactions
  trans,trans-Farnesyl diphosphate => Presqualene diphosphate. 2 trans,trans-Farnesyl diphosphate <=> Diphosphate + Presqualene diphosphate (R00702, EC 2.5.1.21). Catalysed by farnesyl-diphosphate farnesyltransferase: ET464_05595.
  Presqualene diphosphate => Squalene. Presqualene diphosphate + NADPH + H+ <=> Diphosphate + Squalene + NADP+ (R02872, EC 2.5.1.21). Catalysed by farnesyl-diphosphate farnesyltransferase: ET464_05595.

Name of this pathway: Steroid biosynthesis - Paenibacillus protaetiae
KEGG pathway pprt00100
Class: Metabolism > Lipid metabolism
